EMBL GEMs Desulfosarcina cetonica JCM 12296: Transport, extracellular
Organism: Desulfosarcina cetonica JCM 12296
25 reactions and 14 genes.
The model file names no subsystems; reactions are grouped by the subsystem or pathway that their identifiers have in BiGG, VMH, KEGG or MetaCyc, so a group may be only a fragment of its pathway.

reaction | equation | compartment | EC | gene rule | PMID
Acetaldehyde reversible transport | Acetaldehyde [extracellular space] <-> Acetaldehyde [cytosol] | several | - | none (spontaneous) | -
L arganine reversible transport via proton symport | L-Arginine [extracellular space] + H+ [extracellular space] -> L-Arginine [cytosol] + H+ [cytosol] | several | - | WP_054693365.1 | -
Benzoate transport (diffusion) | Benzoate [extracellular space] <-> Benzoate [cytosol] | several | - | none (spontaneous) | -
Choline transport via proton symport | Choline [extracellular space] + H+ [extracellular space] <-> Choline [cytosol] + H+ [cytosol] | several | - | - | -
CO2 transporter via diffusion | CO2 [extracellular space] <-> CO2 [cytosol] | several | - | none (spontaneous) | -
Ethanolamine transport via diffusion  extracellular | Ethanolamine [extracellular space] <-> Ethanolamine [cytosol] | several | - | - | -
D glucosamine 6 phosphate reversible uniport | D-Glucosamine 6-phosphate [extracellular space] <-> D-Glucosamine 6-phosphate [cytosol] | several | - | - | -
Glyceraldehyde facilitated diffusion | D-Glyceraldehyde [extracellular space] <-> D-Glyceraldehyde [cytosol] | several | - | WP_083456378.1 | -
Glycerol transport via channel | Glycerol [cytosol] <-> Glycerol [extracellular space] | several | - | WP_083456378.1 | -
H2O transport via diffusion | H2O [extracellular space] <-> H2O [cytosol] | several | - | WP_083456378.1 (can also be spontaneous) | -
H2St | Hydrogen sulfide [extracellular space] <-> Hydrogen sulfide [cytosol] | several | - | none (spontaneous) | -
Potassium reversible transport  via proton symport | H+ [extracellular space] + Potassium [extracellular space] -> H+ [cytosol] + Potassium [cytosol] | several | - | WP_054692558.1 or WP_054696434.1 | -
Ammonia reversible transport | Ammonium [extracellular space] <-> Ammonium [cytosol] | several | - | WP_054689178.1 (can also be spontaneous) | -
NO transport (diffusion) | Nitric oxide [extracellular space] <-> Nitric oxide [cytosol] | several | - | - | -
O2 transport  diffusion | O2 [extracellular space] <-> O2 [cytosol] | several | - | none (spontaneous) | -
Phosphate reversible transport via symport | H+ [extracellular space] + Phosphate [extracellular space] <-> H+ [cytosol] + Phosphate [cytosol] | several | - | WP_083455809.1 | -
Pantothenate sodium symporter | Sodium [extracellular space] + (R)-Pantothenate [extracellular space] <-> Sodium [cytosol] + (R)-Pantothenate [cytosol] | several | - | WP_083455857.1 | -
L proline reversible transport via proton symport | H+ [extracellular space] + L-Proline [extracellular space] <-> H+ [cytosol] + L-Proline [cytosol] | several | - | WP_054697911.1 or WP_083455856.1 | -
Na+/Proline-L symporter | Sodium [extracellular space] + L-Proline [extracellular space] -> Sodium [cytosol] + L-Proline [cytosol] | several | - | WP_054697908.1 or WP_054697911.1 | -
Putrescine/ornithine antiporter | Ornithine [cytosol] + Putrescine [extracellular space] <-> Putrescine [cytosol] + Ornithine [extracellular space] | several | - | WP_083456421.1 | -
SO4t4 2 | 2 Sodium [extracellular space] + Sulfate [extracellular space] -> 2 Sodium [cytosol] + Sulfate [cytosol] | several | - | WP_083455720.1 | -
Spermidine transport out via proton antiport | Spermidine [cytosol] + H+ [extracellular space] -> H+ [cytosol] + Spermidine [extracellular space] | several | - | WP_054692757.1 | -
Thiamine transport in via proton symport | H+ [extracellular space] + Thiamin [extracellular space] -> H+ [cytosol] + Thiamin [cytosol] | several | - | - | -
Uracil transport via facilated diffusion | Uracil [extracellular space] <-> Uracil [cytosol] | several | - | WP_054693522.1 | -
Urea transport via facilitate diffusion | Urea [extracellular space] <-> Urea [cytosol] | several | - | WP_083456378.1 | -

Genes: WP_054693365.1, WP_083456378.1, WP_054692558.1, WP_054696434.1, WP_054689178.1, WP_083455809.1, WP_083455857.1, WP_054697911.1, WP_083455856.1, WP_054697908.1, WP_083456421.1, WP_083455720.1, WP_054692757.1, WP_054693522.1